Protoheme biosynthesis in Altericroceibacterium spongiae

Class: Porphyrin-containing compound metabolism. Proteins placed by automatic annotation (unreviewed entries).

Sub-pathway: protoheme from protoporphyrin-IX
Step 1 of 1: protoporphyrin ferrochelatase (EC 4.98.1.1); coproporphyrin ferrochelatase (EC 4.99.1.9). Genes: hemH (D6851_05810, A0A420EPV3)
  heme b + 2 H(+) = protoporphyrin IX + Fe(2+) [RHEA:22584]
  Fe-coproporphyrin III + 2 H(+) = coproporphyrin III + Fe(2+) [RHEA:49572]
